Cysteine and methionine metabolism - Mangrovivirga cuniculi
KEGG pathway fpf00270
Organism: Mangrovivirga cuniculi (Prokaryotes > Bacteria > Bacteroidota > Mangrovivirga)
The steps and any description are KEGG's general ones. This genome's genes are matched to them by orthology.
Class: Metabolism > Amino acid metabolism

## Methionine biosynthesis, aspartate => homoserine => methionine (module M00017, partly present)
1. L-Aspartate => 4-Phospho-L-aspartate. ATP + L-Aspartate <=> ADP + 4-Phospho-L-aspartate (R00480, EC 2.7.2.4). Catalysed by aspartate kinase: DCC35_01540; bifunctional aspartokinase / homoserine dehydrogenase 1: DCC35_06335, DCC35_15220.
2. 4-Phospho-L-aspartate => L-Aspartate 4-semialdehyde. Reaction R02291. No gene is listed for this step.
3. L-Aspartate 4-semialdehyde <=> L-Homoserine. L-Homoserine + NAD+ <=> L-Aspartate 4-semialdehyde + NADH + H+ (R01773, EC 1.1.1.3). Catalysed by homoserine dehydrogenase: DCC35_19990; bifunctional aspartokinase / homoserine dehydrogenase 1: DCC35_06335, DCC35_15220. Alternatively: L-Homoserine + NADP+ <=> L-Aspartate 4-semialdehyde + NADPH + H+ (R01775, EC 1.1.1.3). Catalysed by homoserine dehydrogenase: DCC35_19990; bifunctional aspartokinase / homoserine dehydrogenase 1: DCC35_06335, DCC35_15220.
4. L-Homoserine <=> O-Succinyl-L-homoserine. Reaction R01777. No gene is listed for this step.
5. O-Succinyl-L-homoserine => L-Cystathionine. O-Succinyl-L-homoserine + L-Cysteine <=> L-Cystathionine + Succinate (R03260, EC 2.5.1.48). Catalysed by cystathionine gamma-synthase: DCC35_03325.
6. From the product of step 3: L-Homoserine => O-Phospho-L-homoserine. ATP + L-Homoserine <=> ADP + O-Phospho-L-homoserine (R01771, EC 2.7.1.39). Catalysed by homoserine kinase: DCC35_15215.
7. O-Phospho-L-homoserine => L-Cystathionine. Reaction R13363. No gene is listed for this step.
8. L-Cystathionine => L-Homocysteine. L-Cystathionine + H2O <=> L-Homocysteine + Ammonia + Pyruvate (R01286, EC 4.4.1.13). Catalysed by cysteine-S-conjugate beta-lyase: DCC35_16780.
9. L-Homocysteine => L-Methionine. 5-Methyltetrahydrofolate + L-Homocysteine <=> Tetrahydrofolate + L-Methionine (R00946, EC 2.1.1.13). Catalysed by 5-methyltetrahydrofolate--homocysteine methyltransferase: DCC35_09005, DCC35_09010.

## Methionine degradation (module M00035, partly present)
1. L-Methionine => S-Adenosyl-L-methionine. Orthophosphate + Diphosphate + S-Adenosyl-L-methionine <=> ATP + L-Methionine + H2O (R00177, EC 2.5.1.6). Catalysed by S-adenosylmethionine synthetase: DCC35_00830.
2. S-Adenosyl-L-methionine => S-Adenosyl-L-homocysteine. Reaction R04858. No gene is listed for this step.
3. S-Adenosyl-L-homocysteine => L-Homocysteine. S-Adenosyl-L-homocysteine + H2O <=> Adenosine + L-Homocysteine (R00192, EC 3.13.2.1). Catalysed by adenosylhomocysteinase: DCC35_04140.
4. L-Serine + L-Homocysteine => L-Cystathionine. L-Serine + L-Homocysteine <=> L-Cystathionine + H2O (R01290, EC 4.2.1.22). Catalysed by cystathionine beta-synthase: DCC35_17970.

## Further reactions
* L-Serine <=> O-Acetyl-L-serine. L-Serine + Acetyl-CoA <=> O-Acetyl-L-serine + CoA (R00586, EC 2.3.1.30). Catalysed by serine O-acetyltransferase: DCC35_11430.
* L-Methionine => Methanethiol. L-Methionine + H2O <=> Methanethiol + Ammonia + 2-Oxobutanoate (R00654, EC 4.4.1.11). Catalysed by methionine-gamma-lyase: DCC35_02055.
* O-Acetyl-L-homoserine => L-Homocysteine. O-Acetyl-L-homoserine + Thiosulfate + Thioredoxin + H+ <=> L-Homocysteine + Sulfite + Thioredoxin disulfide + Acetate (R02026). Catalysed by cystathionine gamma-synthase: DCC35_03325.
* O-Acetyl-L-homoserine => L-Cystathionine. O-Acetyl-L-homoserine + L-Cysteine <=> L-Cystathionine + Acetate (R03217, EC 2.5.1.48). Catalysed by cystathionine gamma-synthase: DCC35_03325.
* O-Succinyl-L-homoserine => 2-Oxobutanoate. O-Succinyl-L-homoserine + H2O <=> 2-Oxobutanoate + Succinate + Ammonia (R00999, EC 2.5.1.48). Catalysed by cystathionine gamma-synthase: DCC35_03325.
* 2-Oxobutanoate <=> (S)-2-Aminobutanoate. (S)-2-Aminobutanoate + 2-Oxoglutarate <=> 2-Oxobutanoate + L-Glutamate (R10991, EC 2.6.1.42). Catalysed by branched-chain amino acid aminotransferase: DCC35_10540, DCC35_18080, DCC35_19340.
* O-Succinyl-L-homoserine => L-Homocysteine. O-Succinyl-L-homoserine + Hydrogen sulfide <=> L-Homocysteine + Succinate (R01288, EC 2.5.1.48). Catalysed by cystathionine gamma-synthase: DCC35_03325.
* L-Cysteine <=> Pyruvate. L-Cysteine + H2O <=> Hydrogen sulfide + Pyruvate + Ammonia (R00782, EC 4.4.1.13). Catalysed by cysteine-S-conjugate beta-lyase: DCC35_16780.
* 3-Sulfino-L-alanine => 3-Sulfinylpyruvate. 3-Sulfino-L-alanine + 2-Oxoglutarate <=> 3-Sulfinylpyruvate + L-Glutamate (R02619, EC 2.6.1.1). Catalysed by aspartate aminotransferase: DCC35_05810.
* L-Cysteine <=> Mercaptopyruvate. L-Cysteine + 2-Oxoglutarate <=> Mercaptopyruvate + Glutamate (R00896, EC 2.6.1.1). Catalysed by aspartate aminotransferase: DCC35_05810.
* L-Cysteate <=> 3-Sulfopyruvate. L-Cysteate + 2-Oxoglutarate <=> 3-Sulfopyruvate + L-Glutamate (R02433, EC 2.6.1.1). Catalysed by aspartate aminotransferase: DCC35_05810.
* L-Cystine => Thiocysteine. L-Cystine + H2O <=> Pyruvate + Ammonia + Thiocysteine (R02408, EC 4.4.1.13). Catalysed by cysteine-S-conjugate beta-lyase: DCC35_16780.
* L-Serine => Dehydroalanine. L-Serine <=> Dehydroalanine + H2O (R00590, EC 4.3.1.17). Catalysed by L-serine dehydratase: sdaAA (DCC35_05835), sdaAB (DCC35_14940).
* O-Phospho-L-serine <=> 3-Phosphonooxypyruvate. O-Phospho-L-serine + 2-Oxoglutarate <=> 3-Phosphonooxypyruvate + L-Glutamate (R04173, EC 2.6.1.52). Catalysed by phosphoserine aminotransferase: DCC35_14470, DCC35_15620.
* 3-Phosphonooxypyruvate <=> 3-Phospho-D-glycerate. 3-Phospho-D-glycerate + NAD+ <=> 3-Phosphonooxypyruvate + NADH + H+ (R01513, EC 1.1.1.95). Catalysed by D-3-phosphoglycerate dehydrogenase / 2-oxoglutarate reductase: DCC35_16410.
* O-Acetyl-L-serine => S-Sulfo-L-cysteine. O-Acetyl-L-serine + Thiosulfate <=> S-Sulfo-L-cysteine + Acetate (R03132, EC 2.5.1.144). Catalysed by S-sulfo-L-cysteine synthase (O-acetyl-L-serine-dependent): cysM (DCC35_11460).
* L-Methionine S-oxide => L-Methionine. L-Methionine + Thioredoxin disulfide + H2O <=> L-Methionine S-oxide + Thioredoxin (R02025, EC 1.8.4.14). Catalysed by L-methionine (R)-S-oxide reductase: DCC35_01460.
* (2R)-3-Sulfolactate <=> 3-Sulfopyruvate. (2R)-3-Sulfolactate + NAD+ <=> 3-Sulfopyruvate + NADH + H+ (R07136, EC 1.1.1.37). Catalysed by malate dehydrogenase: mdh (DCC35_07805).
